Organism: Triticum aestivum
Source: PlantRegMap (part 5 of 11)

Genes with the motif in their promoter, continued:
Traes_2AS_84EA9C6091, Traes_2AS_85D06167E, Traes_2AS_8623E1AB9, Traes_2AS_86633353C, Traes_2AS_88D6A69DD, Traes_2AS_8AA970F1F1, Traes_2AS_8E399F637, Traes_2AS_8E650B00A, Traes_2AS_8FBE31433, Traes_2AS_9095E0ACC, Traes_2AS_90DFEE2F7, Traes_2AS_925859C0B, Traes_2AS_92B1A5E02, Traes_2AS_95B272DDE, Traes_2AS_95DDAA73B, Traes_2AS_9694B07CC, Traes_2AS_9711A3BEE, Traes_2AS_9ADD06F95, Traes_2AS_9AE4073B0, Traes_2AS_9D40BC062, Traes_2AS_9D9DF9411, Traes_2AS_A0E058077, Traes_2AS_A18A69CB0, Traes_2AS_A3907B42D, Traes_2AS_A827453CD,
Traes_2AS_A9B96E2B9, Traes_2AS_A9F768C2B, Traes_2AS_AB2564E74, Traes_2AS_AC17174B3, Traes_2AS_AC5CB934C, Traes_2AS_AECAEF089, Traes_2AS_AFE52A9F8, Traes_2AS_B0D5B9AC6, Traes_2AS_B1012274C, Traes_2AS_B1012274C1, Traes_2AS_B1F888C12, Traes_2AS_B365561A9, Traes_2AS_B3DED4CA7, Traes_2AS_B3E558048, Traes_2AS_B7C8408BF, Traes_2AS_B7F0117A8, Traes_2AS_B834BD325, Traes_2AS_B8622D527, Traes_2AS_BB7AAC01E, Traes_2AS_BCEF3FFED, Traes_2AS_BD1970140, Traes_2AS_BF1414EBE, Traes_2AS_BF75E5439, Traes_2AS_C04C80450, Traes_2AS_C169C7717,
Traes_2AS_C1EA81EC4, Traes_2AS_C205A90BA, Traes_2AS_C2A953FC4, Traes_2AS_C2E62F932, Traes_2AS_C4507FF58, Traes_2AS_C4A07DA1D, Traes_2AS_C4FD8E351, Traes_2AS_C766518D4, Traes_2AS_C7FDEDE27, Traes_2AS_C80D3AD0F, Traes_2AS_C9478383B, Traes_2AS_CA08B5437, Traes_2AS_CA4B6857D, Traes_2AS_CA6749B61, Traes_2AS_CB70787C7, Traes_2AS_CBF2D98D1, Traes_2AS_CC66CC1C7, Traes_2AS_CF051DEB9, Traes_2AS_CF8E99C5D, Traes_2AS_D22B93277, Traes_2AS_D262DF086, Traes_2AS_D3B877D1C, Traes_2AS_D537D01E3, Traes_2AS_D5901488D, Traes_2AS_D6132839E,
Traes_2AS_D66FB2E90, Traes_2AS_D73FDCD95, Traes_2AS_D79A0E837, Traes_2AS_D917848B7, Traes_2AS_D95D7977E, Traes_2AS_D9B22FAE2, Traes_2AS_DDDAF2E70, Traes_2AS_DEC213280, Traes_2AS_DEFD5468C, Traes_2AS_DFD99D0BC, Traes_2AS_E20B03FCA, Traes_2AS_E2A0A6F1B, Traes_2AS_E2FE3E78B, Traes_2AS_E457DA21E, Traes_2AS_E5BEE3F4A, Traes_2AS_E6EB3AD7D, Traes_2AS_E714D8C86, Traes_2AS_E77AB4BD1, Traes_2AS_E79D04AC0, Traes_2AS_E826C62BB, Traes_2AS_E82A7163B, Traes_2AS_EAD6C2CFC, Traes_2AS_EB431B6B5, Traes_2AS_EC7E6EAF0, Traes_2AS_ECE7AB0F6,
Traes_2AS_EF22A8DBC, Traes_2AS_EF55AF9DD, Traes_2AS_F00468BB1, Traes_2AS_F15BD6720, Traes_2AS_F30070610, Traes_2AS_F448BF1E0, Traes_2AS_F47C86B84, Traes_2AS_F4E40451C, Traes_2AS_F55AA664F, Traes_2AS_F56764D58, Traes_2AS_F6F837425, Traes_2AS_F763072DA, Traes_2AS_F7EAB086C, Traes_2AS_F8779F643, Traes_2AS_F89245F63, Traes_2AS_FC745A2EC, Traes_2AS_FCD150CAA, Traes_2AS_FD9400CA8, Traes_2AS_FE1AB0118, Traes_2AS_FE3FAFAE1, Traes_2AS_FE61E91CF, Traes_2BL_0021AA419, Traes_2BL_004C94397, Traes_2BL_00A5A1BF2, Traes_2BL_00AE7566B,
Traes_2BL_00DCFB102, Traes_2BL_00FB84B16, Traes_2BL_01653F335, Traes_2BL_0257C95A2, Traes_2BL_037BE3FB7, Traes_2BL_038AD2792, Traes_2BL_04558346B, Traes_2BL_04B11B637, Traes_2BL_04FAB4405, Traes_2BL_051AAAA05, Traes_2BL_052C01E80, Traes_2BL_05B652B96, Traes_2BL_068034A6D, Traes_2BL_06FE94FAD, Traes_2BL_076F9177D, Traes_2BL_07974A6FC, Traes_2BL_07A7E8861, Traes_2BL_082F3D318, Traes_2BL_082F3D3181, Traes_2BL_088F3C674, Traes_2BL_0895B944F, Traes_2BL_08C80B015, Traes_2BL_08F554A3C, Traes_2BL_09098E11D, Traes_2BL_09184B677,
Traes_2BL_0A5526764, Traes_2BL_0A9EBAF42, Traes_2BL_0B0A027E0, Traes_2BL_0B592F58E, Traes_2BL_0CC943834, Traes_2BL_0E1E397A8, Traes_2BL_0E26156C9, Traes_2BL_0E64D6FD8, Traes_2BL_0E71854E6, Traes_2BL_0E81732BD, Traes_2BL_0F18ED637, Traes_2BL_1134DDCF1, Traes_2BL_11A295DD8, Traes_2BL_125F8B0EA, Traes_2BL_12EC0A32D, Traes_2BL_13C30400E, Traes_2BL_13F87C128, Traes_2BL_14AB47DA7, Traes_2BL_1528EA10B, Traes_2BL_15E6FB482, Traes_2BL_167005314, Traes_2BL_16BE5361C, Traes_2BL_16E291BC4, Traes_2BL_1741BBB55, Traes_2BL_179D649F9,
Traes_2BL_18075E35B, Traes_2BL_181134445, Traes_2BL_19B7A704F, Traes_2BL_1A28DC63E, Traes_2BL_1A30E0FF8, Traes_2BL_1A860E27F, Traes_2BL_1A87D8FE3, Traes_2BL_1AC8854AB, Traes_2BL_1C4E40E9B, Traes_2BL_1C6F53F3D, Traes_2BL_1C9C425E7, Traes_2BL_1D1937EF1, Traes_2BL_1D4409288, Traes_2BL_1D5114C19, Traes_2BL_1D68D06FF, Traes_2BL_1DDA04B3E, Traes_2BL_1E0940508, Traes_2BL_1E205A6B7, Traes_2BL_1E57B73B21, Traes_2BL_1E6422363, Traes_2BL_1E7B7A8CA, Traes_2BL_1EBB348CB, Traes_2BL_1EC03BF66, Traes_2BL_1EE2E375F, Traes_2BL_1F6F67F99,
Traes_2BL_1FAB75B0B, Traes_2BL_206EB7FE8, Traes_2BL_207C535E4, Traes_2BL_20929BE3E, Traes_2BL_2141AFC9E, Traes_2BL_21923AE11, Traes_2BL_21DCC181E, Traes_2BL_22F3374AA, Traes_2BL_2352B053C, Traes_2BL_23678833C, Traes_2BL_23A3ADF1F, Traes_2BL_23A873816, Traes_2BL_23C161857, Traes_2BL_23C3B6BB7, Traes_2BL_24E6E8DF9, Traes_2BL_255DCDBDE, Traes_2BL_25BC0239B, Traes_2BL_2618ECC40, Traes_2BL_26727A61C, Traes_2BL_269E2CEF3, Traes_2BL_26CA9BD3B, Traes_2BL_26EEE5400, Traes_2BL_270996F92, Traes_2BL_271AB5F84, Traes_2BL_2768AE3B1,
Traes_2BL_281306FE9, Traes_2BL_28FA81451, Traes_2BL_295C2E682, Traes_2BL_2A038CE73, Traes_2BL_2A661DF3C, Traes_2BL_2A98E7B29, Traes_2BL_2AA3BBC9E, Traes_2BL_2B1A91F09, Traes_2BL_2BE05F104, Traes_2BL_2C02834FB, Traes_2BL_2C16150A2, Traes_2BL_2C1B04730, Traes_2BL_2C93D6642, Traes_2BL_2CBECCA95, Traes_2BL_2CE5ABC10, Traes_2BL_2D2917BF6, Traes_2BL_2DABBD16C, Traes_2BL_2ECC216F7, Traes_2BL_2EE9E0CFD, Traes_2BL_2EEE6AEC4, Traes_2BL_2EFC84913, Traes_2BL_2F6169B78, Traes_2BL_2FA9E1893, Traes_2BL_311F780CC, Traes_2BL_313E25E8A,
Traes_2BL_31BA4BD04, Traes_2BL_3221ACD9F, Traes_2BL_32439B4F3, Traes_2BL_3260D2BE8, Traes_2BL_330B3E26C, Traes_2BL_33F40653B, Traes_2BL_34819D129, Traes_2BL_34A0848F2, Traes_2BL_34BA02CAC, Traes_2BL_34C8D58E2, Traes_2BL_350C6D543, Traes_2BL_3557BA79F, Traes_2BL_356EFF2B9, Traes_2BL_357EBFAF9, Traes_2BL_35C587D07, Traes_2BL_361925B62, Traes_2BL_36475AF6B, Traes_2BL_36CE51AA2, Traes_2BL_3795D5101, Traes_2BL_393505A69, Traes_2BL_3A8372A9B, Traes_2BL_3C2184ED4, Traes_2BL_3C513E536, Traes_2BL_3C908C258, Traes_2BL_3DDB1826B,
Traes_2BL_3E12FF58C, Traes_2BL_3EB1B6A74, Traes_2BL_3F5D23C05, Traes_2BL_40442CE82, Traes_2BL_4129560DC, Traes_2BL_414099283, Traes_2BL_428BF7743, Traes_2BL_428F2BF75, Traes_2BL_428FAB7F7, Traes_2BL_4351328BC, Traes_2BL_445635C65, Traes_2BL_44AF6C8FD, Traes_2BL_4517FA500, Traes_2BL_453BA2709, Traes_2BL_4611C1667, Traes_2BL_4618D6246, Traes_2BL_465007C3F, Traes_2BL_480E06A37, Traes_2BL_4884CEEC8, Traes_2BL_496196DD7, Traes_2BL_4973EC9D1, Traes_2BL_4973EC9D11, Traes_2BL_4B3D20D70, Traes_2BL_4BFCCF562, Traes_2BL_4D27226C7,
Traes_2BL_4DA0C4B30, Traes_2BL_4DD0E6E3D, Traes_2BL_4DDAFC540, Traes_2BL_4DE8A07B7, Traes_2BL_4E9192B22, Traes_2BL_4EB81B1DB, Traes_2BL_51F23B677, Traes_2BL_522C7CFD2, Traes_2BL_5252814AB, Traes_2BL_525426474, Traes_2BL_525F94D2C, Traes_2BL_52A703ADE, Traes_2BL_532094CCC, Traes_2BL_538682D29, Traes_2BL_55007EC0A, Traes_2BL_5534E63AB, Traes_2BL_5571ED7E8, Traes_2BL_563FEFA6B, Traes_2BL_56E9F2403, Traes_2BL_577534D2D, Traes_2BL_57A639697, Traes_2BL_5943C59CB, Traes_2BL_5A8247D52, Traes_2BL_5A94F1657, Traes_2BL_5AE0316A8,
Traes_2BL_5BF020238, Traes_2BL_5C0F0CB0C, Traes_2BL_5CA3D3163, Traes_2BL_5CDB98C6D, Traes_2BL_5CEB60833, Traes_2BL_5D5DCD68E, Traes_2BL_5E868851D, Traes_2BL_5EB8EE6F2, Traes_2BL_5EC87471C, Traes_2BL_5F56B7DAC, Traes_2BL_5FCD3EBE7, Traes_2BL_603A4BC00, Traes_2BL_60C35B2FE, Traes_2BL_60E6E20B0, Traes_2BL_60EEC7AC7, Traes_2BL_631F0C8BA, Traes_2BL_6526B0743, Traes_2BL_65E8EEB2F, Traes_2BL_667FBD009, Traes_2BL_6793BABC7, Traes_2BL_67EC13BF1, Traes_2BL_68622D93C, Traes_2BL_6867D328E, Traes_2BL_68FA6A088, Traes_2BL_691925EC1,
Traes_2BL_6945E41C3, Traes_2BL_6948B18361, Traes_2BL_69847FCA6, Traes_2BL_69E6AB6D1, Traes_2BL_6A1CBAB60, Traes_2BL_6A6D40B90, Traes_2BL_6A810AF4E, Traes_2BL_6A9EBA685, Traes_2BL_6AEE8AC28, Traes_2BL_6B0A17F66, Traes_2BL_6C8FFBC67, Traes_2BL_6C9860B0D, Traes_2BL_6CBFB240B, Traes_2BL_6CEC0E501, Traes_2BL_6D7E8D09A, Traes_2BL_6DCB8BD21, Traes_2BL_6DD1AC104, Traes_2BL_6E0B90C7E, Traes_2BL_6ED28B36A, Traes_2BL_6F3D21EA7, Traes_2BL_6FB991299, Traes_2BL_7041808D3, Traes_2BL_70B441677, Traes_2BL_70D90E0A31, Traes_2BL_7100AB5AD,
Traes_2BL_720497A10, Traes_2BL_72B5F389D, Traes_2BL_72B6D504E, Traes_2BL_72CBF3E31, Traes_2BL_72DA076191, Traes_2BL_739936686, Traes_2BL_739A3AD20, Traes_2BL_73B07FA3B, Traes_2BL_7514768BD, Traes_2BL_752DE4924, Traes_2BL_754076A48, Traes_2BL_75FBE2E45, Traes_2BL_76BE4AAF8, Traes_2BL_76FAB7AED, Traes_2BL_7713B3533, Traes_2BL_775957C7A, Traes_2BL_783108144, Traes_2BL_788421D47, Traes_2BL_78A2BAD13, Traes_2BL_7903FE517, Traes_2BL_7A01C0963, Traes_2BL_7A2863166, Traes_2BL_7AA23D265, Traes_2BL_7AED4E232, Traes_2BL_7B501C41D1,
Traes_2BL_7B50D9C87, Traes_2BL_7B9928790, Traes_2BL_7BC3DF5C7, Traes_2BL_7C0C6FA94, Traes_2BL_7C977F6A4, Traes_2BL_7CCA9A0E1, Traes_2BL_7CCA9A0E11, Traes_2BL_7D03FCD5D, Traes_2BL_7D8F45AF6, Traes_2BL_7D8F45AF61, Traes_2BL_7D9032D93, Traes_2BL_7DD475D5B1, Traes_2BL_7EEA1B4FF, Traes_2BL_7F24F8026, Traes_2BL_7F44259A3, Traes_2BL_8037A2504, Traes_2BL_809338986, Traes_2BL_80A16ECFD, Traes_2BL_80C5AC1E6, Traes_2BL_81FAC06A5, Traes_2BL_82AA2A424, Traes_2BL_8339D35AC, Traes_2BL_83CF18165, Traes_2BL_8486EF9E0, Traes_2BL_84B9D3B7E,
Traes_2BL_8528DAC4D, Traes_2BL_855A1170C, Traes_2BL_86DB8964C, Traes_2BL_8841970C1, Traes_2BL_889340F43, Traes_2BL_890CC3CD11, Traes_2BL_8B3C0DAD9, Traes_2BL_8B7902448, Traes_2BL_8BDCCE9F8, Traes_2BL_8CC2AF817, Traes_2BL_8DEC0EFBF, Traes_2BL_8E3548827, Traes_2BL_8E652062B, Traes_2BL_8E669EFE8, Traes_2BL_8F0394CFD, Traes_2BL_8F164996C, Traes_2BL_8F3FAEECB, Traes_2BL_9013488F3, Traes_2BL_9113AEA63, Traes_2BL_91FFC853B1, Traes_2BL_928B24961, Traes_2BL_939853C70, Traes_2BL_94804DAEE, Traes_2BL_94872CC98, Traes_2BL_94B94A42C,
Traes_2BL_94E2CEC46, Traes_2BL_956BC67FD1, Traes_2BL_95C9BB90D, Traes_2BL_9685774DE, Traes_2BL_971EF25B5, Traes_2BL_97E3F86EC, Traes_2BL_984787AC0, Traes_2BL_984CEEDA4, Traes_2BL_98FD69864, Traes_2BL_9A2BFD5E3, Traes_2BL_9B5B143CC, Traes_2BL_9B714C723, Traes_2BL_9C51867A2, Traes_2BL_9C5EE9AE7, Traes_2BL_9CD68F902, Traes_2BL_9D58D3765, Traes_2BL_9EE3A68FD, Traes_2BL_9F4897513, Traes_2BL_A06E8F248, Traes_2BL_A10C65FC7, Traes_2BL_A15EAEBA6, Traes_2BL_A1A475B0F, Traes_2BL_A22973E4C, Traes_2BL_A3228F565, Traes_2BL_A38108EC0,
Traes_2BL_A50C37710, Traes_2BL_A544F7DD9, Traes_2BL_A556CD32D, Traes_2BL_A5B0D3E57, Traes_2BL_A69F6C5DF, Traes_2BL_A6BE13EEF, Traes_2BL_A73CD7246, Traes_2BL_A86665F0E, Traes_2BL_A88B1101E, Traes_2BL_A8FA2D24C, Traes_2BL_A97E90720, Traes_2BL_AA16074D71, Traes_2BL_AA93EA511, Traes_2BL_AAAF038F3, Traes_2BL_ABF17CFE0, Traes_2BL_AC15FCA03, Traes_2BL_AC1A3ADBE, Traes_2BL_AC715C380, Traes_2BL_AC94170AA, Traes_2BL_ACB3018DD, Traes_2BL_ACF0323B6, Traes_2BL_ADA6E311B, Traes_2BL_ADC8B1888, Traes_2BL_AE31EE817, Traes_2BL_AE397F2E6,
Traes_2BL_AE6424882, Traes_2BL_B041D90BB, Traes_2BL_B06E350C2, Traes_2BL_B0D669AD9, Traes_2BL_B1B2125A0, Traes_2BL_B1CEEAA30, Traes_2BL_B1E514D52, Traes_2BL_B251404EE, Traes_2BL_B27446C50, Traes_2BL_B2812711A, Traes_2BL_B38832294, Traes_2BL_B44C2F00B, Traes_2BL_B4598D576, Traes_2BL_B472DE767, Traes_2BL_B595D3ADC, Traes_2BL_B5C354942, Traes_2BL_B5EB7BF2A, Traes_2BL_B6126D9A7, Traes_2BL_B64F61BB8, Traes_2BL_B6C152F8D, Traes_2BL_B76CD5C7C, Traes_2BL_B77A3B124, Traes_2BL_B805C339B, Traes_2BL_B8C9EB3EA, Traes_2BL_B8CB8AE82,
Traes_2BL_B8DF5016B, Traes_2BL_B9B93D597, Traes_2BL_BA71DD685, Traes_2BL_BAB26D065, Traes_2BL_BB048A4CD, Traes_2BL_BB28B12CA, Traes_2BL_BB39ED933, Traes_2BL_BB8C03CA1, Traes_2BL_BC1EDA50A, Traes_2BL_BCB1B6222, Traes_2BL_BCC9F556B, Traes_2BL_BD46DF7F8, Traes_2BL_BE75F56F9, Traes_2BL_BF242FF5C, Traes_2BL_BF58D5373, Traes_2BL_BFA75D761, Traes_2BL_BFDD17553, Traes_2BL_C06EB755A, Traes_2BL_C0F91895A, Traes_2BL_C13214139, Traes_2BL_C161B1324, Traes_2BL_C24B5833B, Traes_2BL_C2AFAED96, Traes_2BL_C2ED2431C, Traes_2BL_C303520C3,
Traes_2BL_C313CAB22, Traes_2BL_C32D30AF6, Traes_2BL_C37A5043B, Traes_2BL_C3DCE6455, Traes_2BL_C3EE966D4, Traes_2BL_C426F3822, Traes_2BL_C4457E395, Traes_2BL_C6263F179, Traes_2BL_C6856CDF0, Traes_2BL_C6E469DAF, Traes_2BL_C6FFC7F02, Traes_2BL_C75302233, Traes_2BL_C79272274, Traes_2BL_C792722741, Traes_2BL_C81906977, Traes_2BL_C88DA4122, Traes_2BL_C89CDC97C, Traes_2BL_C91DA00E7, Traes_2BL_C94C7EAAF, Traes_2BL_C9BB93552, Traes_2BL_C9F83BF85, Traes_2BL_CA6D7F377, Traes_2BL_CA7D42FB7, Traes_2BL_CA7E1239C, Traes_2BL_CA9AD042B,
Traes_2BL_CABC9CB52, Traes_2BL_CC3C3A617, Traes_2BL_CCADA4784, Traes_2BL_CE6A07E1D, Traes_2BL_CEDF4CB84, Traes_2BL_CEDF4CB841, Traes_2BL_CF47A74CC, Traes_2BL_D0C7517E1, Traes_2BL_D10142FD1, Traes_2BL_D196B70D8, Traes_2BL_D1C92ABC6, Traes_2BL_D1E36C948, Traes_2BL_D26B1E5DD, Traes_2BL_D2D7B5992, Traes_2BL_D2FAF25E4, Traes_2BL_D37555A3B, Traes_2BL_D4386368B, Traes_2BL_D4D710281, Traes_2BL_D4E0B8FE11, Traes_2BL_D52AD25E5, Traes_2BL_D5FCF8120, Traes_2BL_D6999CBD9, Traes_2BL_D6CBCE888, Traes_2BL_D718E27A9, Traes_2BL_D786B2125,
Traes_2BL_D7C4154FA, Traes_2BL_D80441793, Traes_2BL_D90DD4454, Traes_2BL_D9809B817, Traes_2BL_D9D644AE3, Traes_2BL_D9EA35CA4, Traes_2BL_DA060E328, Traes_2BL_DAA9A4B06, Traes_2BL_DC592ECEE, Traes_2BL_DCE46A22E, Traes_2BL_DD9CF6B84, Traes_2BL_DDCBD9F84, Traes_2BL_DDE4916E6, Traes_2BL_DE27FF7DC, Traes_2BL_DE41B8E14, Traes_2BL_DE440A9EC, Traes_2BL_DEDF6F43D, Traes_2BL_DFC33FBF4, Traes_2BL_DFC4D31AC1, Traes_2BL_E017D35AF, Traes_2BL_E02A83F66, Traes_2BL_E0FA64132, Traes_2BL_E19101E1B, Traes_2BL_E31767B4E, Traes_2BL_E3222439E,
Traes_2BL_E3778C0BF, Traes_2BL_E491421E5, Traes_2BL_E4D41A32B, Traes_2BL_E57C6876A, Traes_2BL_E592F41F5, Traes_2BL_E5C964199, Traes_2BL_E5F6AF3B3, Traes_2BL_E64A6FB70, Traes_2BL_E774DC2A4, Traes_2BL_E7C8AB88E, Traes_2BL_E94651AAE, Traes_2BL_E96264564, Traes_2BL_E96E50135, Traes_2BL_E96E501351, Traes_2BL_EB3642842, Traes_2BL_EB51A1B4A, Traes_2BL_EBA73F94F, Traes_2BL_ECE3DE61B, Traes_2BL_ED27D007A, Traes_2BL_ED55CC1EC, Traes_2BL_EDCA7BB08, Traes_2BL_EE25FF117, Traes_2BL_EF510548D, Traes_2BL_EF93F05E7, Traes_2BL_F032351C0,
Traes_2BL_F043C0EE4, Traes_2BL_F0DE32695, Traes_2BL_F0E55F48E, Traes_2BL_F12DFCD3F, Traes_2BL_F130703C9, Traes_2BL_F201DA5C0, Traes_2BL_F218041E9, Traes_2BL_F3BDF34C5, Traes_2BL_F44373B20, Traes_2BL_F49E62B6E, Traes_2BL_F4B77B28B, Traes_2BL_F592F9F38, Traes_2BL_F5AE2E5B5, Traes_2BL_F6050F530, Traes_2BL_F75DA7E59, Traes_2BL_F7B8967E3, Traes_2BL_F867CF2D2, Traes_2BL_F89F00A2C, Traes_2BL_F8C3E2003, Traes_2BL_F93E1C539, Traes_2BL_FBE44B7D9, Traes_2BL_FC2924B96, Traes_2BL_FC8887901, Traes_2BL_FD8F6184B, Traes_2BL_FDFB73D87,
Traes_2BL_FE4AE6134, Traes_2BL_FE99DAD2C, Traes_2BL_FEE456938, Traes_2BL_FEE68EF64, Traes_2BL_FF8F3BFA3, Traes_2BL_FF8F3BFA31, Traes_2BL_FF8F3BFA32, Traes_2BL_FF8F3BFA33, Traes_2BL_FF8F3BFA34, Traes_2BL_FF95C145D, Traes_2BS_009718F07, Traes_2BS_0132CA56B, Traes_2BS_013BB94E9, Traes_2BS_0161A34C6, Traes_2BS_0167D6C3E, Traes_2BS_0169C1D1C, Traes_2BS_017878BB8, Traes_2BS_019FCAD9B, Traes_2BS_019FCAD9B1, Traes_2BS_01B85B617, Traes_2BS_02A1D8B64, Traes_2BS_03D9A89F8, Traes_2BS_047CB59B6, Traes_2BS_05C0FEB08, Traes_2BS_069C173B6,
Traes_2BS_06CB46BEF, Traes_2BS_075F12813, Traes_2BS_089C2E3C6, Traes_2BS_08D23C368, Traes_2BS_0A58CA8ED, Traes_2BS_0AF3C934E, Traes_2BS_0B2869248, Traes_2BS_0B66611A1, Traes_2BS_0BE76CC39, Traes_2BS_0D1935045, Traes_2BS_0D569FC2A, Traes_2BS_0D6AD06DA, Traes_2BS_0DA920041, Traes_2BS_0DE7A84452, Traes_2BS_0FA5D0B6E, Traes_2BS_0FC4E2A69, Traes_2BS_100D64F8D, Traes_2BS_105FD3F08, Traes_2BS_132B5028B, Traes_2BS_13A816248, Traes_2BS_141C62737, Traes_2BS_15246AEC8, Traes_2BS_15EE4B1F9, Traes_2BS_163390FC4, Traes_2BS_165B1ABD7,
Traes_2BS_169BEF991, Traes_2BS_16A9F7711, Traes_2BS_18158906C, Traes_2BS_188C86AC7, Traes_2BS_188C86AC71, Traes_2BS_18DD07E6B, Traes_2BS_19D8CE70D, Traes_2BS_1AACEAB55, Traes_2BS_1AC0B9321, Traes_2BS_1B0F27580, Traes_2BS_1BA4D61A5, Traes_2BS_1BA4D61A51, Traes_2BS_1BEC3A8D2, Traes_2BS_1C78A6D4C, Traes_2BS_1D7467EEB, Traes_2BS_1D9B50C19, Traes_2BS_1E887CFE5, Traes_2BS_1E88E202F, Traes_2BS_22C910CDC, Traes_2BS_23097C174, Traes_2BS_23E0AC565, Traes_2BS_2410051E8, Traes_2BS_2619205C7, Traes_2BS_2639B4B18, Traes_2BS_26A877813,
Traes_2BS_26A879F69, Traes_2BS_271E1CF6E, Traes_2BS_273971066, Traes_2BS_27D0DFE12, Traes_2BS_28EB7EB86, Traes_2BS_2A2CD501C, Traes_2BS_2A5109E66, Traes_2BS_2A5109E661, Traes_2BS_2B879B58D, Traes_2BS_2B8C24DB7, Traes_2BS_2BAC209EB, Traes_2BS_2BADB9AFD, Traes_2BS_2C02AF687, Traes_2BS_2C08B5129, Traes_2BS_2C1B84C33, Traes_2BS_2C79AE2DE, Traes_2BS_2DF6D06D5, Traes_2BS_2FD1D68FB, Traes_2BS_300A220C8, Traes_2BS_310B94123, Traes_2BS_31F130A79, Traes_2BS_3212EB7DF, Traes_2BS_3362CD5F6, Traes_2BS_344B59B0F, Traes_2BS_34536E892,
Traes_2BS_34B294D06, Traes_2BS_3649EFEBE, Traes_2BS_3672CDBBC, Traes_2BS_372400B94, Traes_2BS_3827D0CC3, Traes_2BS_3897EB2E4, Traes_2BS_3A775F5F1, Traes_2BS_3BFB1B956, Traes_2BS_3C691DEAB, Traes_2BS_3DFCD0ABC, Traes_2BS_3E1110827, Traes_2BS_3E45E5F03, Traes_2BS_3F3EB9B1F, Traes_2BS_40572FD0B, Traes_2BS_40D276D8D, Traes_2BS_41613B19C, Traes_2BS_41B8122FC, Traes_2BS_425B98155, Traes_2BS_4288624B8, Traes_2BS_434563027, Traes_2BS_4345630271, Traes_2BS_435719967, Traes_2BS_44D3D69D5, Traes_2BS_44F785754, Traes_2BS_456235DA9,
Traes_2BS_457A03DD9, Traes_2BS_45831B622, Traes_2BS_458576573, Traes_2BS_46DBCA71E, Traes_2BS_482C239EC, Traes_2BS_486CB3314, Traes_2BS_4928CEDAB, Traes_2BS_4F464B99D, Traes_2BS_4F464B99D1, Traes_2BS_4FF4CEA9F, Traes_2BS_508A23092, Traes_2BS_50B4F489A, Traes_2BS_510BCDA5A, Traes_2BS_51E9E0AD1, Traes_2BS_530AC6129, Traes_2BS_539B0CDFE, Traes_2BS_53A96EF41, Traes_2BS_53F22A555, Traes_2BS_55779CEDE, Traes_2BS_57D51731D, Traes_2BS_57E9A713F, Traes_2BS_582108B07, Traes_2BS_58ADB409F, Traes_2BS_59BEBAE71, Traes_2BS_59BEBAE711,
Traes_2BS_59F7C51E9, Traes_2BS_5B521FD58, Traes_2BS_5B8D5C3B3, Traes_2BS_5B8D5C3B31, Traes_2BS_5BBDB5FE6, Traes_2BS_5BE42A98E, Traes_2BS_5C4874CFE, Traes_2BS_5D4F1CEF7, Traes_2BS_6374BF6AC, Traes_2BS_640D008BF, Traes_2BS_642456434, Traes_2BS_64F2FD5E21, Traes_2BS_65C9C0F08, Traes_2BS_65FBE658B, Traes_2BS_65FFCC5D0, Traes_2BS_664D1B3CC, Traes_2BS_673C41B38, Traes_2BS_6940F1F44, Traes_2BS_6C1E65A63, Traes_2BS_6C8F31D65, Traes_2BS_6CC786685, Traes_2BS_6D379DF0C, Traes_2BS_6DB91427E, Traes_2BS_6DBBD382F, Traes_2BS_6DCA911CE,
Traes_2BS_6DFD98F11, Traes_2BS_708555CAC, Traes_2BS_7135D68C5, Traes_2BS_7190FAD1A, Traes_2BS_72421CA2B, Traes_2BS_72421CA2B1, Traes_2BS_72A5D886B, Traes_2BS_72ECD7A7E, Traes_2BS_72EE23FEE, Traes_2BS_7460A0EA9, Traes_2BS_747885F4C, Traes_2BS_757213F07, Traes_2BS_7575CBD10, Traes_2BS_759FEB9DB, Traes_2BS_76FEB367C, Traes_2BS_7A134BBD0, Traes_2BS_7A9FD08C2, Traes_2BS_7AA0CDF52, Traes_2BS_7AB0ECE23, Traes_2BS_7ADFD4E86, Traes_2BS_7C1819D12, Traes_2BS_7C5E4A8F7, Traes_2BS_7CBF55D5C, Traes_2BS_7CEBE03A7, Traes_2BS_7E7E33943,
Traes_2BS_7F29300C6, Traes_2BS_7F2C6E45A, Traes_2BS_7FC94DB4A, Traes_2BS_80CE1BDCE, Traes_2BS_80E866F57, Traes_2BS_821123BD4, Traes_2BS_8281050F1, Traes_2BS_8281050F11, Traes_2BS_84238AD38, Traes_2BS_864AB1284, Traes_2BS_8765E8857, Traes_2BS_87944581C, Traes_2BS_879C9F664, Traes_2BS_879C9F6641, Traes_2BS_88286B258, Traes_2BS_88E9A3BB7, Traes_2BS_8B3768783, Traes_2BS_8BED816B1, Traes_2BS_8CE1C72E3, Traes_2BS_8D4C0F27A, Traes_2BS_8D83D7037, Traes_2BS_8DBB523E3, Traes_2BS_8E58AB42A, Traes_2BS_8ECA7EEB5, Traes_2BS_8F766B5E9,
Traes_2BS_8FD119B13, Traes_2BS_900C81EC8, Traes_2BS_90E836D58, Traes_2BS_91D74939B, Traes_2BS_93216D5CB, Traes_2BS_93D8EDA83, Traes_2BS_93D8EDA831, Traes_2BS_94F8EF65A, Traes_2BS_959A4E58A, Traes_2BS_95DDA9F54, Traes_2BS_965A35A11, Traes_2BS_9799A4487, Traes_2BS_97CACE855, Traes_2BS_9809677EC, Traes_2BS_999491428, Traes_2BS_99DE3BD8C, Traes_2BS_9A3A0C6E9, Traes_2BS_9A7AA30FC, Traes_2BS_9BF3F0F0D, Traes_2BS_9BF5FC105, Traes_2BS_9C52B176E, Traes_2BS_9C5982D89, Traes_2BS_9CB52FFC4, Traes_2BS_9D58086CF, Traes_2BS_9DB68FC47,
Traes_2BS_9DF80EC9F, Traes_2BS_9FC5D6F3A, Traes_2BS_A1272271C, Traes_2BS_A22F0E338, Traes_2BS_A22F0E3381, Traes_2BS_A26F736F7, Traes_2BS_A27D70D12, Traes_2BS_A2A09047F, Traes_2BS_A32EBDF2F, Traes_2BS_A453E0886, Traes_2BS_A4743A152, Traes_2BS_A6B909925, Traes_2BS_A73D170DA, Traes_2BS_A7C44D5DA, Traes_2BS_A91EC6F56, Traes_2BS_AB08698CA, Traes_2BS_ABD0F92B0, Traes_2BS_ADDECA43A, Traes_2BS_AE51B02ED, Traes_2BS_AE86D3C0A, Traes_2BS_AF114B18C, Traes_2BS_AF8E6B27A, Traes_2BS_B03DE0CDA, Traes_2BS_B1DD4D5E2, Traes_2BS_B222598CE,
Traes_2BS_B296754F9, Traes_2BS_B2A83446F, Traes_2BS_B36CAD1D5, Traes_2BS_B4AB09A4E, Traes_2BS_B4CB084ED, Traes_2BS_B57DDC1DF, Traes_2BS_B5D02612D, Traes_2BS_B5DBD3AEA, Traes_2BS_B64C334AC, Traes_2BS_B65714572, Traes_2BS_B6A0CB7F7, Traes_2BS_B7485FFCE, Traes_2BS_B81B9AF3B, Traes_2BS_B86FDFF53, Traes_2BS_B965837BA, Traes_2BS_B973866E7, Traes_2BS_B98E8975C, Traes_2BS_BA8C488C3, Traes_2BS_BAAC51CDF, Traes_2BS_BAAC51CDF1, Traes_2BS_BBAA04274, Traes_2BS_BC9A785AC, Traes_2BS_BC9A785AC1, Traes_2BS_BD56E0E91, Traes_2BS_BD5C477FF,
Traes_2BS_BD937497C, Traes_2BS_BE3DD454A, Traes_2BS_BE3E32F19, Traes_2BS_BFA4E36B5, Traes_2BS_C2509C703, Traes_2BS_C25203771, Traes_2BS_C270C0C9F, Traes_2BS_C2A6130B1, Traes_2BS_C2A6130B11, Traes_2BS_C31963DF1, Traes_2BS_C33C0586A, Traes_2BS_C41E04839, Traes_2BS_C527278E9, Traes_2BS_C5CDBD022, Traes_2BS_C6941CC6A, Traes_2BS_C6941CC6A1, Traes_2BS_C694B868F, Traes_2BS_C6DD1091B, Traes_2BS_C6E319077, Traes_2BS_C7F2F2040, Traes_2BS_C85D617A4, Traes_2BS_C8843DDB4, Traes_2BS_CA02DC5B2, Traes_2BS_CA4347B40, Traes_2BS_CA5B9E87E,
Traes_2BS_CA64D790B, Traes_2BS_CAA1398DB, Traes_2BS_CAC4AE324, Traes_2BS_CB17AF4A0, Traes_2BS_CB7949E42, Traes_2BS_CCB419D5B, Traes_2BS_CCF195D52, Traes_2BS_CD1CFEF90, Traes_2BS_CD41D9B05, Traes_2BS_CD4852A93, Traes_2BS_CD6278953, Traes_2BS_CD8508472, Traes_2BS_CE129FE6C, Traes_2BS_CF8B74553, Traes_2BS_CFEB4BD92, Traes_2BS_D11AF9C31, Traes_2BS_D1734E0F4, Traes_2BS_D1734EDF9, Traes_2BS_D37BB541B, Traes_2BS_D3D9744F4, Traes_2BS_D4C361AF4, Traes_2BS_D4EBD9C6E, Traes_2BS_D580B56A3, Traes_2BS_DB7A3CB5B, Traes_2BS_DCE964DEC,
Traes_2BS_DD07C2EE6, Traes_2BS_DDCEEE1DE, Traes_2BS_DDF26C784, Traes_2BS_DE215DD14, Traes_2BS_DF05B5E78, Traes_2BS_DF4ACC801, Traes_2BS_DF7826E9C, Traes_2BS_E05D74F60, Traes_2BS_E07A2637A, Traes_2BS_E0BE8F2D1, Traes_2BS_E29F278C4, Traes_2BS_E2D8C5700, Traes_2BS_E31A64A56, Traes_2BS_E446D97FD, Traes_2BS_E45C63342, Traes_2BS_E69184F76, Traes_2BS_E724F5F0C, Traes_2BS_E7891D70A, Traes_2BS_E953471B8, Traes_2BS_E9B5C5A8E, Traes_2BS_EA063BB91, Traes_2BS_EAB2C09D0, Traes_2BS_EB4CD637D, Traes_2BS_EB770B1F7, Traes_2BS_EDD7B86A3,
Traes_2BS_EE97B0B15, Traes_2BS_EF4BF9ADA, Traes_2BS_F17F78F681, Traes_2BS_F1BD842AB, Traes_2BS_F2193201C, Traes_2BS_F2410FE2C, Traes_2BS_F25018815, Traes_2BS_F2D56EA65, Traes_2BS_F31EF82CE, Traes_2BS_F39F3A712, Traes_2BS_F3A66CEFB, Traes_2BS_F41169FD5, Traes_2BS_F4166E3C6, Traes_2BS_F41EA1AD5, Traes_2BS_F44F5478A, Traes_2BS_F59B9FA20, Traes_2BS_F5C1FCE3C, Traes_2BS_F5C1FCE3C1, Traes_2BS_F64C6641B, Traes_2BS_F64FA694B, Traes_2BS_F66779538, Traes_2BS_F6A5E8996, Traes_2BS_F75E999B8, Traes_2BS_F7DCC979B, Traes_2BS_F7FBE9766,
Traes_2BS_F8222A333, Traes_2BS_F84B712D7, Traes_2BS_F8B16730A, Traes_2BS_FA76B3993, Traes_2BS_FB3F5E589, Traes_2BS_FB8DAAE10, Traes_2BS_FC3070266, Traes_2BS_FE29593D4, Traes_2BS_FE29593D41, Traes_2BS_FE7DF33CC, Traes_2BS_FF05B246E, Traes_2BS_FF8887BE5, Traes_2DL_000136878, Traes_2DL_00618F315, Traes_2DL_01D9C842D, Traes_2DL_01DEC201E, Traes_2DL_027511B9F, Traes_2DL_02A40DAE4, Traes_2DL_02AE9EA7D, Traes_2DL_032E190D9, Traes_2DL_033AD95A5, Traes_2DL_036F2A3FC, Traes_2DL_03C813801, Traes_2DL_03E388B44, Traes_2DL_04FB06EB3,
Traes_2DL_0596955A6, Traes_2DL_05FBEBAAD, Traes_2DL_06370236B, Traes_2DL_06DC6B1D3, Traes_2DL_07C68D56E, Traes_2DL_099F54442, Traes_2DL_09A84CB09, Traes_2DL_09CB3E4B8, Traes_2DL_09E7EE3FE, Traes_2DL_0A4B2ED37, Traes_2DL_0A96AAC5B, Traes_2DL_0AF2FB2F8, Traes_2DL_0B5887E7B, Traes_2DL_0BAAC97CC, Traes_2DL_0C5C34696, Traes_2DL_0D006713C, Traes_2DL_0D2359A4B, Traes_2DL_0DFFD3CE2, Traes_2DL_0E07C67BF, Traes_2DL_0EE6946A8, Traes_2DL_0F4374B82, Traes_2DL_0FC1C6597, Traes_2DL_106DD3F41, Traes_2DL_106EF3729, Traes_2DL_10E6885D8,
Traes_2DL_113F21F4B, Traes_2DL_11E7BCD64, Traes_2DL_124BF9CB4, Traes_2DL_12A2C7A7A, Traes_2DL_12A863DC5, Traes_2DL_13C10DB2C, Traes_2DL_13CF41511, Traes_2DL_14BBBD461, Traes_2DL_15C481655, Traes_2DL_15E8AFE30, Traes_2DL_165E68E91, Traes_2DL_1676068FB, Traes_2DL_16FEE6F52, Traes_2DL_17F8396AC, Traes_2DL_1827C450E, Traes_2DL_187F80D20, Traes_2DL_1971382A0, Traes_2DL_19E828E7E, Traes_2DL_1AE2A05E8, Traes_2DL_1B2F5B7B9, Traes_2DL_1B4F5722E, Traes_2DL_1B99EEBD5, Traes_2DL_1C86A344B, Traes_2DL_1CF6D0B32, Traes_2DL_1D4D0A64B,
Traes_2DL_1D53410DC, Traes_2DL_203C5F142, Traes_2DL_217C5814F, Traes_2DL_219825195, Traes_2DL_21AF736FD, Traes_2DL_21FB2D81F, Traes_2DL_24709EE43, Traes_2DL_25423D70F, Traes_2DL_256425A89, Traes_2DL_25A6307C3, Traes_2DL_25E2031BE, Traes_2DL_25E97E7A7, Traes_2DL_263822AF4, Traes_2DL_26B9C5124, Traes_2DL_2704A35AE, Traes_2DL_2704A35AE1, Traes_2DL_285938646, Traes_2DL_2890025BE, Traes_2DL_293CF0119, Traes_2DL_29A9E6E2D, Traes_2DL_2A2700EEE, Traes_2DL_2A2F4F62B, Traes_2DL_2A7F4D87B, Traes_2DL_2A7F4D87B1, Traes_2DL_2B06B2045,
Traes_2DL_2B74C71EB, Traes_2DL_2C401100E, Traes_2DL_2C9A53175, Traes_2DL_2CD927FDA, Traes_2DL_2E54F5CAE, Traes_2DL_2E7C16E68, Traes_2DL_2E941BCE8, Traes_2DL_2EBBD6161, Traes_2DL_2FA19A9C8, Traes_2DL_2FAB69E18, Traes_2DL_2FE785258, Traes_2DL_3044893D1, Traes_2DL_304E62CCE, Traes_2DL_3194C3E3B, Traes_2DL_3209AE71C, Traes_2DL_330051E53, Traes_2DL_330051E531, Traes_2DL_335763656, Traes_2DL_33E6C2C8F, Traes_2DL_34C291045, Traes_2DL_34E0EFE17, Traes_2DL_3592B1025, Traes_2DL_35F8C13C2, Traes_2DL_36D91761D, Traes_2DL_378E24FC1,
Traes_2DL_38738FFB7, Traes_2DL_393978C30, Traes_2DL_3983455A4, Traes_2DL_3A0D67F79, Traes_2DL_3B4943F11, Traes_2DL_3B5DC606B, Traes_2DL_3C51B3AAE, Traes_2DL_3C9A3DD05, Traes_2DL_3D4B9145A, Traes_2DL_3E0454529, Traes_2DL_3E4BFB46E, Traes_2DL_4012D75DB, Traes_2DL_4052B7D18, Traes_2DL_4155CF7F1, Traes_2DL_4233851FC, Traes_2DL_423A9E41F, Traes_2DL_429FA65B4, Traes_2DL_42BCE7F62, Traes_2DL_4304CCAF6, Traes_2DL_433DBED51, Traes_2DL_434374F62, Traes_2DL_44D44B42B, Traes_2DL_467797574, Traes_2DL_474460904, Traes_2DL_475269B87,
Traes_2DL_47E007976, Traes_2DL_47EC1ED29, Traes_2DL_481CF5AB0, Traes_2DL_484074192, Traes_2DL_4876690C3, Traes_2DL_488816050, Traes_2DL_48976AF59, Traes_2DL_48F2AFE85, Traes_2DL_490309D0E, Traes_2DL_49A1EAC27, Traes_2DL_49E6A70FB, Traes_2DL_4AFA32D90, Traes_2DL_4B06BC921, Traes_2DL_4BB0ADC221, Traes_2DL_4BB7B8281, Traes_2DL_4C01B6E0D, Traes_2DL_4C10C3CD5, Traes_2DL_4C4E8E230, Traes_2DL_4C8968BAF, Traes_2DL_4CA9F1D8B, Traes_2DL_4DDB43311, Traes_2DL_4E0990DEA, Traes_2DL_4EDF47778, Traes_2DL_4F466DC6F, Traes_2DL_4F7AA077F,
Traes_2DL_4FC1E5AB0, Traes_2DL_50E23196A, Traes_2DL_51458586B1, Traes_2DL_5272D16C6, Traes_2DL_529E6D77D, Traes_2DL_52CEB79E5, Traes_2DL_5436C046D, Traes_2DL_546B3237C, Traes_2DL_551E46807, Traes_2DL_55A36AA24, Traes_2DL_55A7632BB, Traes_2DL_5610BA574, Traes_2DL_568082CD4, Traes_2DL_57283FFC8, Traes_2DL_5731F5444, Traes_2DL_574435B1F, Traes_2DL_587BB20BF, Traes_2DL_588E9C93A, Traes_2DL_58E265E98, Traes_2DL_59719A939, Traes_2DL_599602395, Traes_2DL_5A1CE8406, Traes_2DL_5B4DC6E9E, Traes_2DL_5C1DDA41C, Traes_2DL_5D3E645EA1

Regulon: TRAES3BF084400010CFD_g targets
